Glycine biosynthesis in Deinobacterium chartae

Class: Amino-acid biosynthesis. Proteins placed by automatic annotation (unreviewed entries).

Sub-pathway: glycine from L-serine
Step 1 of 1: glycine hydroxymethyltransferase (EC 2.1.2.1). Genes: glyA (HNR42_003232, A0A841I407)
  (6R)-5,10-methylene-5,6,7,8-tetrahydrofolate + glycine + H2O = (6S)-5,6,7,8-tetrahydrofolate + L-serine [RHEA:15481]
